Organism: Zea mays M162W
Source: MaizeGDB_E2P2_M162W E2P2 pathway table (computationally predicted pathway/genome database)

Reactions in order:
1. H+ + nitrate + NADH => nitrite + H2O + NAD+ (EC 1.7.1.1)
   enzyme: nitrate reductase (NADH), encoded by Zm00033ab039870, Zm00033ab186480, Zm00033ab246450, Zm00033ab259800
2. nitrite + 6 reduced ferredoxin [iron-sulfur] cluster + 8 H+ => ammonium + 2 H2O + 6 oxidized ferredoxin [iron-sulfur] cluster (EC 1.7.7.1)
   enzyme: ferredoxin--nitrite reductase, encoded by Zm00033ab205650, Zm00033ab270990
3. ammonium + L-glutamate + ATP => H+ + L-glutamine + ADP + phosphate (EC 6.3.1.2)
   enzyme: glutamine synthetase, encoded by Zm00033ab009960, Zm00033ab049490, Zm00033ab057800, Zm00033ab202390, Zm00033ab268730, Zm00033ab422780, Zm00033ab457940

Genes (13): Zm00033ab039870, Zm00033ab186480, Zm00033ab246450, Zm00033ab259800, Zm00033ab205650, Zm00033ab270990, Zm00033ab009960, Zm00033ab049490, Zm00033ab057800, Zm00033ab202390, Zm00033ab268730, Zm00033ab422780, Zm00033ab457940

This is the pathway nitrate reduction II (assimilatory)

Identifier: PWY-381
Synonyms: nitrate assimilation
Pathway class: Nitrate Reduction
Evidence in the reference record: computational

Summary (from the reference record of this pathway):
In plants, nitrate is an important source of nitrogen. Nitrate assimilation begins with the uptake of nitrate from the soil by the root. Root epidermal and cortical cells are the first to actively transport nitrate into their cytosols. Nitrate then crosses the endodermis of the root and is released into the xylem. After long distance transport up the xylem, nitrate is again actively transported into the cells of the leaf. Once in the cell, nitrate can be stored in the vacuole (due to toxicity) or reduced to nitrite by the enzyme nitrate reductase (NR). Nitrite is transported into the chloroplast, where it is reduced to ammonia by nitrite reductase (NiR). The final step of the pathway is the incorporation of ammonia into glutamine by glutamine synthetase.
